# Pyrimidine metabolism - Streptomyces sp. NL15-2K
KEGG pathway kbu00240
Organism: Streptomyces sp. NL15-2K (Prokaryotes > Bacteria > Actinomycetota > Streptomyces)
The steps and any description are KEGG's general ones. This genome's genes are matched to them by orthology.
Class: Metabolism > Nucleotide metabolism

[Pyrimidine deoxyribonucleotide biosynthesis, UDP => dTTP (module M00938, complete in this genome)]
1. UDP => dUDP. dUDP + Thioredoxin disulfide + H2O <=> Thioredoxin + UDP (R02018, EC 1.17.4.1). Catalysed by ribonucleoside-diphosphate reductase alpha chain: Q4V64_34970, Q4V64_38815; ribonucleoside-diphosphate reductase beta chain: Q4V64_34965.
2. dUDP <=> dUTP. ATP + dUDP <=> ADP + dUTP (R02331, EC 2.7.4.6). Catalysed by nucleoside-diphosphate kinase: ndk (Q4V64_16820), Q4V64_24535.
3. dUTP => dUMP. dUTP + H2O <=> dUMP + Diphosphate (R02100, EC 3.6.1.23). Catalysed by dUTP diphosphatase: dut (Q4V64_39135).
4. dUMP => dTMP. 5,10-Methylenetetrahydrofolate + dUMP + NADPH + H+ <=> Tetrahydrofolate + dTMP + NADP+ (R06613, EC 2.1.1.148). Catalysed by thymidylate synthase (FAD): thyX (Q4V64_38455).
5. dTMP => dTDP. ATP + dTMP <=> ADP + dTDP (R02094, EC 2.7.4.9). Catalysed by dTMP kinase: tmk (Q4V64_29330).
6. dTDP <=> dTTP. ATP + dTDP <=> ADP + dTTP (R02093, EC 2.7.4.6). Catalysed by nucleoside-diphosphate kinase: ndk, Q4V64_24535.

[Pyrimidine ribonucleotide biosynthesis, UMP => UDP/UTP,CDP/CTP (module M00052, complete in this genome)]
1. UMP <=> UDP. ATP + UMP <=> ADP + UDP (R00158, EC 2.7.4.22). Catalysed by uridylate kinase: pyrH (Q4V64_37850).
2. UDP <=> UTP. ATP + UDP <=> ADP + UTP (R00156, EC 2.7.4.6). Catalysed by nucleoside-diphosphate kinase: ndk, Q4V64_24535.
3. UTP => CTP. ATP + UTP + Ammonia <=> ADP + Orthophosphate + CTP (R00571, EC 6.3.4.2). Catalysed by CTP synthase: Q4V64_10945. Alternatively: ATP + UTP + L-Glutamine + H2O <=> ADP + Orthophosphate + CTP + L-Glutamate (R00573, EC 6.3.4.2). Catalysed by CTP synthase: Q4V64_10945.
4. CTP <=> CDP. ATP + CDP <=> ADP + CTP (R00570, EC 2.7.4.6). Catalysed by nucleoside-diphosphate kinase: ndk, Q4V64_24535.

[Deoxyribonucleotide biosynthesis, ADP/GDP/CDP/UDP => dATP/dGTP/dCTP/dUTP (module M00053, complete in this genome)]
1. ADP => dADP. dADP + Thioredoxin disulfide + H2O <=> Thioredoxin + ADP (R02017, EC 1.17.4.1). Catalysed by ribonucleoside-diphosphate reductase alpha chain: Q4V64_34970, Q4V64_38815; ribonucleoside-diphosphate reductase beta chain: Q4V64_34965.
2. dADP => dATP. ATP + dADP <=> ADP + dATP (R01137, EC 2.7.4.6). Catalysed by nucleoside-diphosphate kinase: ndk, Q4V64_24535.
3. New starting compound: GDP => dGDP. dGDP + Thioredoxin disulfide + H2O <=> GDP + Thioredoxin (R02019, EC 1.17.4.1). Catalysed by ribonucleoside-diphosphate reductase alpha chain: Q4V64_34970, Q4V64_38815; ribonucleoside-diphosphate reductase beta chain: Q4V64_34965.
4. dGDP => dGTP. ATP + dGDP <=> ADP + dGTP (R01857, EC 2.7.4.6). Catalysed by nucleoside-diphosphate kinase: ndk, Q4V64_24535.
5. New starting compound: CDP => dCDP. dCDP + Thioredoxin disulfide + H2O <=> Thioredoxin + CDP (R02024, EC 1.17.4.1). Catalysed by ribonucleoside-diphosphate reductase alpha chain: Q4V64_34970, Q4V64_38815; ribonucleoside-diphosphate reductase beta chain: Q4V64_34965.
6. dCDP <=> dCTP. ATP + dCDP <=> ADP + dCTP (R02326, EC 2.7.4.6). Catalysed by nucleoside-diphosphate kinase: ndk, Q4V64_24535.
7. New starting compound: UDP => dUDP. Reaction R02018 (Q4V64_34970, Q4V64_38815, Q4V64_34965), as in step 1 of module M00938.
8. dUDP <=> dUTP. Reaction R02331 (ndk, Q4V64_24535), as in step 2 of module M00938.

[De novo pyrimidine biosynthesis, glutamine (+ PRPP) => UMP (module M00051, partly present)]
1. L-Glutamine => Carbamoyl phosphate. 2 ATP + L-Glutamine + HCO3- + H2O <=> 2 ADP + Orthophosphate + L-Glutamate + Carbamoyl phosphate (R00575, EC 6.3.5.5). Catalysed by carbamoyl-phosphate synthase large subunit: carB (Q4V64_09090); carbamoyl-phosphate synthase small subunit: carA (Q4V64_09095).
2. Carbamoyl phosphate => N-Carbamoyl-L-aspartate. Carbamoyl phosphate + L-Aspartate <=> Orthophosphate + N-Carbamoyl-L-aspartate (R01397, EC 2.1.3.2). Catalysed by aspartate carbamoyltransferase catalytic subunit: Q4V64_09110.
3. N-Carbamoyl-L-aspartate <=> (S)-Dihydroorotate. (S)-Dihydroorotate + H2O <=> N-Carbamoyl-L-aspartate (R01993, EC 3.5.2.3). Catalysed by dihydroorotase: Q4V64_09105, Q4V64_14310.
4. (S)-Dihydroorotate <=> Orotate. (S)-Dihydroorotate + Quinone <=> Orotate + Hydroquinone (R01868, EC 1.3.5.2). Catalysed by dihydroorotate dehydrogenase: Q4V64_09085.
5. Orotate + 5-Phospho-alpha-D-ribose 1-diphosphate <=> Orotidine 5'-phosphate. Orotidine 5'-phosphate + Diphosphate <=> Orotate + 5-Phospho-alpha-D-ribose 1-diphosphate (R01870, EC 2.4.2.10). Catalysed by orotate phosphoribosyltransferase: pyrE (Q4V64_28430).
6. Orotidine 5'-phosphate => UMP. Orotidine 5'-phosphate <=> UMP + CO2 (R00965, EC 4.1.1.23). Catalysed by orotidine-5'-phosphate decarboxylase: pyrF (Q4V64_09080).

[Pyrimidine degradation, uracil => beta-alanine, thymine => 3-aminoisobutanoate (module M00046, partly present)]
1. Uracil <=> 5,6-Dihydrouracil. Reaction R00978 or R00977. No gene is listed for this step.
2. 5,6-Dihydrouracil <=> 3-Ureidopropionate. 5,6-Dihydrouracil + H2O <=> 3-Ureidopropionate (R02269, EC 3.5.2.2). Catalysed by dihydropyrimidinase: hydA (Q4V64_44125).
3. 3-Ureidopropionate => beta-Alanine. 3-Ureidopropionate + H2O <=> beta-Alanine + CO2 + Ammonia (R00905, EC 3.5.1.6). Catalysed by beta-ureidopropionase: Q4V64_44105, Q4V64_44120; beta-ureidopropionase / N-carbamoyl-L-amino-acid hydrolase: Q4V64_20485.
4. New starting compound: Thymine <=> (R)-5,6-Dihydrothymine. Reaction R01415 or R11026. No gene is listed for this step.
5. (R)-5,6-Dihydrothymine <=> (R)-3-Ureidoisobutyrate. (R)-5,6-Dihydrothymine + H2O <=> (R)-3-Ureidoisobutyrate (R03055, EC 3.5.2.2). Catalysed by dihydropyrimidinase: hydA.
6. (R)-3-Ureidoisobutyrate => (R)-3-Amino-2-methylpropanoate. (R)-3-Ureidoisobutyrate + H2O <=> (R)-3-Amino-2-methylpropanoate + CO2 + Ammonia (R04666, EC 3.5.1.6). Catalysed by beta-ureidopropionase: Q4V64_44105, Q4V64_44120; beta-ureidopropionase / N-carbamoyl-L-amino-acid hydrolase: Q4V64_20485.

[Further reactions]
- Uracil => (Z)-3-Ureidoacrylate peracid. Uracil + Reduced FMN + Oxygen <=> (Z)-3-Ureidoacrylate peracid + FMN (R09936, EC 1.14.99.46). Catalysed by pyrimidine oxygenase: Q4V64_15720, rutA (Q4V64_27055); flavin reductase: Q4V64_49850.
- 3-Oxopropanoate => 3-Hydroxypropanoate. 3-Hydroxypropanoate + NADP+ <=> 3-Oxopropanoate + NADPH + H+ (R09289, EC 1.1.1.-). Catalysed by 3-hydroxypropanoate dehydrogenase: Q4V64_33700.
- Uracil => UMP. UMP + Diphosphate <=> Uracil + 5-Phospho-alpha-D-ribose 1-diphosphate (R00966, EC 2.4.2.9). Catalysed by uracil phosphoribosyltransferase: upp (Q4V64_07120), upp (Q4V64_25150); pyrimidine operon attenuation protein / uracil phosphoribosyltransferase: pyrR (Q4V64_09115).
- UMP => Uridine. UMP + H2O <=> Uridine + Orthophosphate (R00963, EC 3.1.3.5). Catalysed by 5'-nucleotidase: Q4V64_06460, Q4V64_24115; 5'-nucleotidase: Q4V64_18865.
- Uridine => UMP. ATP + Uridine <=> ADP + UMP (R00964, EC 2.7.1.48). Catalysed by uridine kinase: Q4V64_32810.
- Uracil <=> Pseudouridine 5'-phosphate. Uracil + D-Ribose 5-phosphate <=> Pseudouridine 5'-phosphate + H2O (R01055, EC 4.2.1.70). Catalysed by pseudouridylate synthase: Q4V64_07130, Q4V64_12295.
- Uridine => UMP. UTP + Uridine <=> UDP + UMP (R00967). Catalysed by uridine kinase: Q4V64_32810.
- Uridine => UMP. GTP + Uridine <=> GDP + UMP (R00968, EC 2.7.1.48). Catalysed by uridine kinase: Q4V64_32810.
- Uridine => UMP. ITP + Uridine <=> IDP + UMP (R00970). Catalysed by uridine kinase: Q4V64_32810.
- Uridine => UMP. dGTP + Uridine <=> dGDP + UMP (R01880). Catalysed by uridine kinase: Q4V64_32810.
- Uridine => UMP. dTTP + Uridine <=> dTDP + UMP (R02097). Catalysed by uridine kinase: Q4V64_32810.
- Uridine => UMP. dCTP + Uridine <=> dCDP + UMP (R02327). Catalysed by uridine kinase: Q4V64_32810.
- Uridine => UMP. dUTP + Uridine <=> dUDP + UMP (R02332). Catalysed by uridine kinase: Q4V64_32810.
- dUMP => dUDP. ATP + dUMP <=> ADP + dUDP (R02098, EC 2.7.4.9). Catalysed by dTMP kinase: tmk.
- dUMP => Deoxyuridine. dUMP + H2O <=> Deoxyuridine + Orthophosphate (R02102, EC 3.1.3.5). Catalysed by 5'-nucleotidase: Q4V64_06460, Q4V64_24115; 5'-nucleotidase: Q4V64_18865.
- Deoxyuridine => dUMP. ATP + Deoxyuridine <=> ADP + dUMP (R02099, EC 2.7.1.21). Catalysed by thymidine kinase: Q4V64_39060.
- Deoxyuridine <=> Uracil. Deoxyuridine + Orthophosphate <=> Uracil + 2-Deoxy-D-ribose 1-phosphate (R02484, EC 2.4.2.4). Catalysed by thymidine phosphorylase: Q4V64_32730.
- dTMP => Thymidine. dTMP + H2O <=> Thymidine + Orthophosphate (R01569, EC 3.1.3.5). Catalysed by 5'-nucleotidase: Q4V64_06460, Q4V64_24115; 5'-nucleotidase: Q4V64_18865.
- Thymidine => dTMP. ATP + Thymidine <=> ADP + dTMP (R01567, EC 2.7.1.21). Catalysed by thymidine kinase: Q4V64_39060.
- Thymidine <=> Thymine + 2-Deoxy-D-ribose 1-phosphate. Thymidine + Orthophosphate <=> Thymine + 2-Deoxy-D-ribose 1-phosphate (R01570, EC 2.4.2.4). Catalysed by thymidine phosphorylase: Q4V64_32730.
- dTTP => dTMP. dTTP + H2O <=> dTMP + Diphosphate (R11323, EC 3.6.1.-). Catalysed by nucleoside triphosphate pyrophosphatase: Q4V64_32935.
- UTP => UMP. UTP + H2O <=> UMP + Diphosphate (R00662, EC 3.6.1.-). Catalysed by nucleoside triphosphate pyrophosphatase: Q4V64_32935.
- CTP => CMP. CTP + H2O <=> CMP + Diphosphate (R00515, EC 3.6.1.-). Catalysed by nucleoside triphosphate pyrophosphatase: Q4V64_32935.
- Cytosine => Uracil. Cytosine + H2O <=> Uracil + Ammonia (R00974, EC 3.5.4.1). Catalysed by cytosine/creatinine deaminase: Q4V64_31035, Q4V64_34045; cytosine/creatinine deaminase: Q4V64_30360.
- Cytidine => CMP. ATP + Cytidine <=> ADP + CMP (R00513, EC 2.7.1.48). Catalysed by uridine kinase: Q4V64_32810.
- CMP => Cytidine. CMP + H2O <=> Cytidine + Orthophosphate (R00511, EC 3.1.3.5). Catalysed by 5'-nucleotidase: Q4V64_06460, Q4V64_24115; 5'-nucleotidase: Q4V64_18865.
- Cytidine => CMP. UTP + Cytidine <=> UDP + CMP (R00516). Catalysed by uridine kinase: Q4V64_32810.
- CMP <=> CDP. ATP + CMP <=> ADP + CDP (R00512, EC 2.7.4.25). Catalysed by CMP/dCMP kinase: cmk (Q4V64_10880).
- dCMP => Deoxycytidine. dCMP + H2O <=> Deoxycytidine + Orthophosphate (R01664, EC 3.1.3.5). Catalysed by 5'-nucleotidase: Q4V64_06460, Q4V64_24115; 5'-nucleotidase: Q4V64_18865.
- dCMP <=> dCDP. ATP + dCMP <=> ADP + dCDP (R01665, EC 2.7.4.25). Catalysed by CMP/dCMP kinase: cmk.
- 2'-Deoxy-5-hydroxymethylcytidine-5'-diphosphate => 2'-Deoxy-5-hydroxymethylcytidine-5'-triphosphate. 2'-Deoxy-5-hydroxymethylcytidine-5'-diphosphate + ATP <=> 2'-Deoxy-5-hydroxymethylcytidine-5'-triphosphate + ADP (R00139, EC 2.7.4.6). Catalysed by nucleoside-diphosphate kinase: ndk, Q4V64_24535.
- Deoxycytidine => Deoxyuridine. Deoxycytidine + H2O <=> Deoxyuridine + Ammonia (R02485, EC 3.5.4.5). Catalysed by cytidine deaminase: Q4V64_32725.
- dCTP => dUTP. dCTP + H2O <=> dUTP + Ammonia (R02325, EC 3.5.4.13). Catalysed by dCTP deaminase: dcd (Q4V64_28170).
- Cytidine => CMP. GTP + Cytidine <=> GDP + CMP (R00517, EC 2.7.1.48). Catalysed by uridine kinase: Q4V64_32810.
- Cytidine => CMP. dATP + Cytidine <=> dADP + CMP (R01548). Catalysed by uridine kinase: Q4V64_32810.
- Cytidine => Uridine. Cytidine + H2O <=> Uridine + Ammonia (R01878, EC 3.5.4.5). Catalysed by cytidine deaminase: Q4V64_32725.
- Cytidine => CMP. dGTP + Cytidine <=> dGDP + CMP (R02091). Catalysed by uridine kinase: Q4V64_32810.
- Cytidine => CMP. dCTP + Cytidine <=> dCDP + CMP (R02371). Catalysed by uridine kinase: Q4V64_32810.
- Cytidine => CMP. dUTP + Cytidine <=> dUDP + CMP (R02372). Catalysed by uridine kinase: Q4V64_32810.
- 5-Methylcytosine => Thymine. 5-Methylcytosine + H2O <=> Thymine + Ammonia (R01411, EC 3.5.4.1). Catalysed by cytosine/creatinine deaminase: Q4V64_31035, Q4V64_34045; cytosine/creatinine deaminase: Q4V64_30360.
- 2',3'-Cyclic UMP => 3'-UMP. 2',3'-Cyclic UMP + H2O <=> 3'-UMP (R03538, EC 3.1.4.16). Catalysed by 2',3'-cyclic-nucleotide 2'-phosphodiesterase / 3'-nucleotidase: Q4V64_12625.
- 3'-UMP => Uridine. 3'-UMP + H2O <=> Uridine + Orthophosphate (R01877, EC 3.1.3.6). Catalysed by 2',3'-cyclic-nucleotide 2'-phosphodiesterase / 3'-nucleotidase: Q4V64_12625.
- 2',3'-Cyclic CMP => 3'-CMP. 2',3'-Cyclic CMP + H2O <=> 3'-CMP (R03929, EC 3.1.4.16). Catalysed by 2',3'-cyclic-nucleotide 2'-phosphodiesterase / 3'-nucleotidase: Q4V64_12625.
- 3'-CMP => Cytidine. 3'-CMP + H2O <=> Cytidine + Orthophosphate (R02370, EC 3.1.3.6). Catalysed by 2',3'-cyclic-nucleotide 2'-phosphodiesterase / 3'-nucleotidase: Q4V64_12625.

[Modules complete in this genome]
- Pyrimidine ribonucleotide biosynthesis, UMP => UDP/UTP,CDP/CTP (M00052)
- Deoxyribonucleotide biosynthesis, ADP/GDP/CDP/UDP => dATP/dGTP/dCTP/dUTP (M00053)
- Pyrimidine deoxyribonucleotide biosynthesis, UDP => dTTP (M00938)
